A KEGG organism pathway
Organism: Mycolicibacterium phlei (Prokaryotes > Bacteria > Actinomycetota > Mycolicibacterium)
The steps and any description are KEGG's general ones. This genome's genes are matched to them by orthology.
Only part of this genome's gene assignments is listed here.

Reactions:
  3-Hydroxyanthranilate => Cinnavalininate. 2 3-Hydroxyanthranilate + 4 Oxygen <=> Cinnavalininate + 2 Superoxide + 2 Hydrogen peroxide + 2 H+ (R02670, EC 1.11.1.21, 1.11.1.6). Catalysed by catalase: katA (MPHLCCUG_00345); catalase-peroxidase: katG2 (MPHLCCUG_02483).
  Indole-3-acetaldehyde => Indole-3-acetate. Indole-3-acetaldehyde + NAD+ + H2O <=> Indole-3-acetate + NADH + H+ (R02678, EC 1.2.1.3). Catalysed by aldehyde dehydrogenase (NAD+): calB_1 (MPHLCCUG_00064), ald_1 (MPHLCCUG_00655), ald_2 (MPHLCCUG_00852), geoB_1 (MPHLCCUG_01566), MPHLCCUG_02135, ald_3 (MPHLCCUG_02176), geoB_2 (MPHLCCUG_02317), ald_4 (MPHLCCUG_02541), ald_5 (MPHLCCUG_02616), MPHLCCUG_03719, aldA (MPHLCCUG_04190), geoB_4 (MPHLCCUG_04875).
  (Indol-3-yl)acetamide => Indole-3-acetate. (Indol-3-yl)acetamide + H2O <=> Indole-3-acetate + Ammonia (R03096, EC 3.5.1.4). Catalysed by amidase: nylA_1 (MPHLCCUG_02163), aam (MPHLCCUG_03463), nylA_2 (MPHLCCUG_04304).
  3-Hydroxykynurenamine => 4,8-Dihydroxyquinoline. 3-Hydroxykynurenamine + Oxygen <=> 4,8-Dihydroxyquinoline + Ammonia + Hydrogen peroxide (R04907, EC 1.4.3.4). Catalysed by monoamine oxidase: puo (MPHLCCUG_01728).
  2-Oxoadipate => Glutaryl-CoA. 2-Oxoadipate + CoA + NAD+ <=> Glutaryl-CoA + CO2 + NADH + H+ (R01933, EC 1.2.1.-). Catalysed by dihydrolipoyl dehydrogenase: lpdC (MPHLCCUG_04550).
  Glutaryl-CoA => Crotonoyl-CoA. Glutaryl-CoA + Electron-transferring flavoprotein <=> Crotonoyl-CoA + Reduced electron-transferring flavoprotein + CO2 (R02488, EC 1.3.8.6). Catalysed by glutaryl-CoA dehydrogenase: acdA_16 (MPHLCCUG_04817).
  Crotonoyl-CoA => (S)-3-Hydroxybutanoyl-CoA. (S)-3-Hydroxybutanoyl-CoA <=> Crotonoyl-CoA + H2O (R03026, EC 4.2.1.17). Catalysed by enoyl-CoA hydratase: MPHLCCUG_01989, echA8_11 (MPHLCCUG_02875), MPHLCCUG_03658, echA8_17 (MPHLCCUG_04271); 3-hydroxyacyl-CoA dehydrogenase / enoyl-CoA hydratase / 3-hydroxybutyryl-CoA epimerase: fadJ (MPHLCCUG_00772).
  (S)-3-Hydroxybutanoyl-CoA => Acetoacetyl-CoA. (S)-3-Hydroxybutanoyl-CoA + NAD+ <=> Acetoacetyl-CoA + NADH + H+ (R01975, EC 1.1.1.35). Catalysed by 3-hydroxyacyl-CoA dehydrogenase / enoyl-CoA hydratase / 3-hydroxybutyryl-CoA epimerase: fadJ.
  Acetoacetyl-CoA => Acetyl-CoA. 2 Acetyl-CoA <=> CoA + Acetoacetyl-CoA (R00238, EC 2.3.1.16, 2.3.1.9). Catalysed by acetyl-CoA C-acetyltransferase: pcaF_1 (MPHLCCUG_00516), fadA_1 (MPHLCCUG_00533), MPHLCCUG_00586, fadA_2 (MPHLCCUG_00771), pcaF_2 (MPHLCCUG_00864), MPHLCCUG_00937, thlA (MPHLCCUG_01888), fadI_1 (MPHLCCUG_01917), MPHLCCUG_02391, MPHLCCUG_03898, fadA_7 (MPHLCCUG_04267), fadI_3 (MPHLCCUG_04860).
  5-Hydroxykynurenamine => 4,6-Dihydroxyquinoline. 5-Hydroxykynurenamine + H2O + Oxygen <=> 4,6-Dihydroxyquinoline + Ammonia + Hydrogen peroxide + H2O (R04908, EC 1.4.3.4). Catalysed by monoamine oxidase: puo.
  Serotonin => 5-Hydroxyindoleacetaldehyde. Serotonin + H2O + Oxygen <=> 5-Hydroxyindoleacetaldehyde + Ammonia + Hydrogen peroxide (R02908, EC 1.4.3.4). Catalysed by monoamine oxidase: puo.
  5-Hydroxyindoleacetaldehyde => 5-Hydroxyindoleacetate. 5-Hydroxyindoleacetaldehyde + NAD+ + H2O <=> 5-Hydroxyindoleacetate + H+ + NADH (R04903, EC 1.2.1.3). Catalysed by aldehyde dehydrogenase (NAD+): calB_1, ald_1, ald_2, geoB_1, MPHLCCUG_02135, ald_3, geoB_2, ald_4, ald_5, MPHLCCUG_03719, aldA, geoB_4.
  Tryptamine => Indole-3-acetaldehyde. Tryptamine + H2O + Oxygen <=> Indole-3-acetaldehyde + Ammonia + Hydrogen peroxide (R02173, EC 1.4.3.4). Catalysed by monoamine oxidase: puo.

This pathway is Tryptophan metabolism - Mycolicibacterium phlei.
KEGG pathway mphl00380
Class: Metabolism > Amino acid metabolism
